# Terpenoid backbone biosynthesis - Arthrobacter caoxuetaonis
KEGG pathway acao00900
Organism: Arthrobacter caoxuetaonis (Prokaryotes > Bacteria > Actinomycetota > Arthrobacter)
Projected from a reference pathway through KEGG orthologs, so not all of it need apply to this organism.
Class: Metabolism > Metabolism of terpenoids and polyketides

## C5 isoprenoid biosynthesis, non-mevalonate pathway (module M00096, complete in this genome)
Step 1: D-Glyceraldehyde 3-phosphate + Pyruvate <=> 1-Deoxy-D-xylulose 5-phosphate. Pyruvate + D-Glyceraldehyde 3-phosphate <=> 1-Deoxy-D-xylulose 5-phosphate + CO2 (R05636, EC 2.2.1.7). Catalysed by 1-deoxy-D-xylulose-5-phosphate synthase: dxs (NF551_07165).
Step 2: 1-Deoxy-D-xylulose 5-phosphate => 2-C-Methyl-D-erythritol 4-phosphate. 2-C-Methyl-D-erythritol 4-phosphate + NADP+ <=> 1-Deoxy-D-xylulose 5-phosphate + NADPH + H+ (R05688, EC 1.1.1.267). Catalysed by 1-deoxy-D-xylulose-5-phosphate reductoisomerase: dxr (NF551_05830).
Step 3: 2-C-Methyl-D-erythritol 4-phosphate => 4-(Cytidine 5'-diphospho)-2-C-methyl-D-erythritol. 2-C-Methyl-D-erythritol 4-phosphate + CTP <=> 4-(Cytidine 5'-diphospho)-2-C-methyl-D-erythritol + Diphosphate (R05633, EC 2.7.7.60). Catalysed by 2-C-methyl-D-erythritol 4-phosphate cytidylyltransferase: ispD (NF551_02420).
Step 4: 4-(Cytidine 5'-diphospho)-2-C-methyl-D-erythritol => 2-Phospho-4-(cytidine 5'-diphospho)-2-C-methyl-D-erythritol. 4-(Cytidine 5'-diphospho)-2-C-methyl-D-erythritol + ATP <=> 2-Phospho-4-(cytidine 5'-diphospho)-2-C-methyl-D-erythritol + ADP (R05634, EC 2.7.1.148). Catalysed by 4-diphosphocytidyl-2-C-methyl-D-erythritol kinase: NF551_04870.
Step 5: 2-Phospho-4-(cytidine 5'-diphospho)-2-C-methyl-D-erythritol => 2-C-Methyl-D-erythritol 2,4-cyclodiphosphate. 2-Phospho-4-(cytidine 5'-diphospho)-2-C-methyl-D-erythritol <=> 2-C-Methyl-D-erythritol 2,4-cyclodiphosphate + CMP (R05637, EC 4.6.1.12). Catalysed by 2-C-methyl-D-erythritol 2,4-cyclodiphosphate synthase: ispF (NF551_02425).
Step 6: 2-C-Methyl-D-erythritol 2,4-cyclodiphosphate => 1-Hydroxy-2-methyl-2-butenyl 4-diphosphate. 2-C-Methyl-D-erythritol 2,4-cyclodiphosphate + 2 Reduced ferredoxin <=> 1-Hydroxy-2-methyl-2-butenyl 4-diphosphate + H2O + 2 Oxidized ferredoxin (R08689, EC 1.17.7.1). Catalysed by (E)-4-hydroxy-3-methylbut-2-enyl-diphosphate synthase: ispG (NF551_05855). Alternatively: 1-Hydroxy-2-methyl-2-butenyl 4-diphosphate + H2O + Oxidized flavodoxin <=> 2-C-Methyl-D-erythritol 2,4-cyclodiphosphate + Reduced flavodoxin (R10859, EC 1.17.7.3). Catalysed by (E)-4-hydroxy-3-methylbut-2-enyl-diphosphate synthase: ispG.
Step 7: 1-Hydroxy-2-methyl-2-butenyl 4-diphosphate => Isopentenyl diphosphate. 1-Hydroxy-2-methyl-2-butenyl 4-diphosphate + 2 Reduced ferredoxin + 2 H+ <=> Isopentenyl diphosphate + 2 Oxidized ferredoxin + H2O (R05884, EC 1.17.7.4). Catalysed by 4-hydroxy-3-methylbut-2-en-1-yl diphosphate reductase: NF551_12305.
Step 8: Isopentenyl diphosphate <=> Dimethylallyl diphosphate (R01123, EC 5.3.3.2). Catalysed by isopentenyl-diphosphate Delta-isomerase: idi (NF551_13250).

## C10-C20 isoprenoid biosynthesis, bacteria (module M00364, complete in this genome)
Step 1: Dimethylallyl diphosphate + Isopentenyl diphosphate => Geranyl diphosphate. Dimethylallyl diphosphate + Isopentenyl diphosphate <=> Diphosphate + Geranyl diphosphate (R01658, EC 2.5.1.1). Catalysed by geranylgeranyl diphosphate synthase, type I: NF551_06705; geranylgeranyl diphosphate synthase, type II: NF551_13245, NF551_15545.
Step 2: Geranyl diphosphate + Isopentenyl diphosphate => trans,trans-Farnesyl diphosphate. Geranyl diphosphate + Isopentenyl diphosphate <=> Diphosphate + trans,trans-Farnesyl diphosphate (R02003, EC 2.5.1.10). Catalysed by geranylgeranyl diphosphate synthase, type I: NF551_06705; geranylgeranyl diphosphate synthase, type II: NF551_13245, NF551_15545.
Step 3: trans,trans-Farnesyl diphosphate + Isopentenyl diphosphate => Geranylgeranyl diphosphate. trans,trans-Farnesyl diphosphate + Isopentenyl diphosphate <=> Diphosphate + Geranylgeranyl diphosphate (R02061, EC 2.5.1.29). Catalysed by geranylgeranyl diphosphate synthase, type I: NF551_06705; geranylgeranyl diphosphate synthase, type II: NF551_13245, NF551_15545.

## Further reactions
Acetyl-CoA <=> Acetoacetyl-CoA. 2 Acetyl-CoA <=> CoA + Acetoacetyl-CoA (R00238, EC 2.3.1.9). Catalysed by acetyl-CoA C-acetyltransferase: NF551_08540, NF551_10720, NF551_12890.
Geranyl diphosphate + Isopentenyl diphosphate => 2-cis,6-trans-Farnesyl diphosphate. Geranyl diphosphate + Isopentenyl diphosphate <=> 2-cis,6-trans-Farnesyl diphosphate + Diphosphate (R08528, EC 2.5.1.68). Catalysed by short-chain Z-isoprenyl diphosphate synthase: NF551_04665.
1-Hydroxy-2-methyl-2-butenyl 4-diphosphate => Dimethylallyl diphosphate. Dimethylallyl diphosphate + 2 Oxidized ferredoxin + H2O <=> 1-Hydroxy-2-methyl-2-butenyl 4-diphosphate + 2 Reduced ferredoxin + 2 H+ (R08210, EC 1.17.7.4). Catalysed by 4-hydroxy-3-methylbut-2-en-1-yl diphosphate reductase: NF551_12305.
trans,trans-Farnesyl diphosphate => di-trans,poly-cis-Undecaprenyl diphosphate. trans,trans-Farnesyl diphosphate + 8 Isopentenyl diphosphate <=> di-trans,poly-cis-Undecaprenyl diphosphate + 8 Diphosphate (R06447, EC 2.5.1.31). Catalysed by undecaprenyl diphosphate synthase: NF551_08900.

## Modules complete in this genome
C10-C20 isoprenoid biosynthesis, bacteria (M00364)
C10-C20 isoprenoid biosynthesis, archaea (M00365)
C5 isoprenoid biosynthesis, non-mevalonate pathway (M00096)
